KDO(2)-lipid A biosynthesis in Fluviispira multicolorata

Class: Glycolipid biosynthesis. Proteins placed by automatic annotation (unreviewed entries).

Other members. Genes: acpP (GCL57_14640, A0A833N5E8)
